Phenylalanine metabolism in Prevotella bergensis DSM 17361
Subsystem of AGORA2 Prevotella bergensis DSM 17361, a genome-scale metabolic model of Prevotella bergensis DSM 17361, version 2.01. It holds 11 reactions and 10 genes.
Reactions are grouped by the subsystem they have in other AGORA2 strains.

- D-Erythrose 4-phosphate + H2O + Phosphoenolpyruvate -> 2-Dehydro-3-deoxy-D-arabino-heptonate 7-phosphate + phosphate in the cytoplasm. 3-deoxy-D-arabino-heptulosonate 7-phosphate synthetase (EC 4.1.2.15), encoded by HMPREF0645_RS07500 and unknown genes.
- 2-Dehydro-3-deoxy-D-arabino-heptonate 7-phosphate -> 3-Dehydroquinate + phosphate in the cytoplasm. 3-dehydroquinate synthase (EC 4.2.3.4), encoded by HMPREF0645_RS04665.
- 3-Dehydroquinate -> 3-Dehydroshikimate + H2O in the cytoplasm. 3-dehydroquinate dehydratase, irreversible (EC 4.2.1.10), encoded by HMPREF0645_RS09420.
- 3-Dehydroshikimate + H+ + NADPH <-> NADP+ + Shikimate in the cytoplasm. shikimate dehydrogenase (EC 1.1.1.25), encoded by HMPREF0645_RS06740.
- ATP + Shikimate -> ADP + H+ + Shikimate 5-phosphate in the cytoplasm. shikimate kinase (EC 2.7.1.71), encoded by HMPREF0645_RS09340.
- Phosphoenolpyruvate + Shikimate 5-phosphate <-> 5-O-(1-Carboxyvinyl)-3-phosphoshikimate + phosphate in the cytoplasm. 3-phosphoshikimate 1-carboxyvinyltransferase (EC 2.5.1.19), encoded by HMPREF0645_RS01255.
- 5-O-(1-Carboxyvinyl)-3-phosphoshikimate -> chorismate + phosphate in the cytoplasm. chorismate synthase (EC 4.2.3.5), encoded by HMPREF0645_RS05380.
- chorismate -> Prephenate in the cytoplasm. chorismate mutase (EC 5.4.99.5), no gene assigned.
- L-Arogenate + Oxaloacetate <-> L-aspartate + Prephenate in the cytoplasm. L-arogenate:2-oxoglutarate aminotransferase (EC 2.6.1.57), encoded by HMPREF0645_RS07505.
- H+ + Prephenate -> CO2 + H2O + keto-phenylpyruvate in the cytoplasm. prephenate dehydratase (EC 4.2.1.51), encoded by HMPREF0645_RS07510.
- 2-Oxoglutarate + L-phenylalanine <-> L-glutamate + keto-phenylpyruvate in the cytoplasm. Phenylalanine Transaminase (EC 2.6.1.1, 2.6.1.42, 2.6.1.5, 2.6.1.57, 2.6.1.58, 2.6.1.9), encoded by HMPREF0645_RS07505 or (HMPREF0645_RS06305 and unknown gene).

Genes: HMPREF0645_RS05380, HMPREF0645_RS07500, HMPREF0645_RS04665, HMPREF0645_RS09420, HMPREF0645_RS07505, HMPREF0645_RS06305, HMPREF0645_RS07510, HMPREF0645_RS01255, HMPREF0645_RS06740, HMPREF0645_RS09340